A KEGG organism pathway
Organism: Tenebrio molitor (yellow mealworm) (Eukaryotes > Animals > Insects > Coleoptera)
The steps and any description are KEGG's general ones. This genome's genes are matched to them by orthology.
Only part of this genome's gene assignments is listed here.

Interactions and regulation (reference wiring, genes placed by orthology):
Key: -> activation, -| inhibition, => induced expression, =| repressed expression, --- binding, -+- dissociation, ..> indirect effect, -/- lost interaction, ... state change.
L-Glutamate is linked to 138134565 [GRM5], mGluR/138140190 [GRM8], Nmdar1/Nmdar2/138126270 [GRIN3A], 138123046 [GRIA3] and Eaat1/Eaat2 (relation type not given)
138134565 [GRM5] -> 138135877 [GNAQ]
138135877 [GNAQ] -> norpA/Plc21C
norpA/Plc21C is linked to 138128913 [PRKCA] via Diacylglycerol
mGluR/138140190 [GRM8] -> Gbeta5 group (Gbeta5, Galphai, Galphao, Gbeta13F, Ggamma30A)
Gbeta5 group -| rut group (rut, Adcy2, Ac3, Ac13E, 138130067 [ADCY5])
Calcium cation/Sodium cation is linked to Nmdar1/Nmdar2/138126270 [GRIN3A] (relation type not given)
Sodium cation is linked to 138123046 [GRIA3] (relation type not given)
rut group is linked to Pka-C1/138136650 [PKA] via 3',5'-Cyclic AMP
L-Adrenaline/L-Noradrenaline is linked to 138130015 [ADRA1B] (relation type not given)
138130015 [ADRA1B] -> 138135877 [GNAQ]
L-Adrenaline/L-Noradrenaline is linked to prt/Vmat (relation type not given)
L-Glutamate is linked to VGlut/138138268 [SLC17A6_7_8] (relation type not given)
Histamine is linked to prt/Vmat (relation type not given)
4-Aminobutanoate is linked to GABA-B-R2/GABA-B-R3/GABA-B-R1, Grd group (Grd, Rdl, Lcch3, 138132864 [GABRA]) and Gat/138126095 [SLC6A1] (relation type not given)
GABA-B-R2/GABA-B-R3/GABA-B-R1 -> Gbeta5 group
Glycine is linked to 138130716 [SLC6A5_9]/138136419 [SLC6A5_9]/138139507 [SLC6A5_9] (relation type not given)
4-Aminobutanoate is linked to VGAT/mah (relation type not given)
Acetylcholine is linked to mAChR-A/mAChR-B (relation type not given)
mAChR-A/mAChR-B -> 138135877 [GNAQ]
Glycine is linked to VGAT/mah (relation type not given)
Adenosine is linked to AdoR (relation type not given)
AdoR -> Gbeta5 group
Ace/138130844 [ACHE] is linked to ChAT via Choline
ChAT is linked to VAChT via Acetylcholine
Dopamine is linked to Dop1R1, Dop2R and DAT (relation type not given)
Dop1R1 -> 138135877 [GNAQ]
Dop2R -> Gbeta5 group
Gbeta5 group -| 138130067 [ADCY5]
138130067 [ADCY5] is linked to Pka-C1/138136650 [PKA] via 3',5'-Cyclic AMP
Dopamine is linked to prt/Vmat (relation type not given)
Serotonin is linked to 5-HT2B/5-HT2A, 5-HT7 and 138135238 [SLC6A4] (relation type not given)
5-HT2B/5-HT2A -> 138135877 [GNAQ]
Serotonin is linked to prt/Vmat (relation type not given)

Genes:
ChAT (138134691): choline O-acetyltransferase [K00623; EC 2.3.1.6]
138130844: acetylcholinesterase [K01049; EC 3.1.1.7]
Ace (138134790): acetylcholinesterase [K01049; EC 3.1.1.7]
138128913: classical protein kinase C alpha type [K02677; EC 2.7.11.13]
mAChR-A (138134350): muscarinic acetylcholine receptor M3 [K04131]
mAChR-B (138134845): muscarinic acetylcholine receptor M3 [K04131]
138130015: adrenergic receptor alpha-1B [K04136]
Dop1R1 (138126170): dopamine receptor D1 [K04144]
Dop2R (138134101): dopamine receptor D2 [K04145]
5-HT2B (138131118): 5-hydroxytryptamine receptor 2 [K04157]
5-HT2A (138131119): 5-hydroxytryptamine receptor 2 [K04157]
5-HT7 (138126018): 5-hydroxytryptamine receptor 7 [K04163]
AdoR (138126848): adenosine receptor A2a [K04266]
Pka-C1 (138134489): protein kinase A [K04345; EC 2.7.11.11]
138136650: protein kinase A [K04345; EC 2.7.11.11]
Galphao (138124524): guanine nucleotide-binding protein G(o) subunit alpha [K04534]
Gbeta13F (138129310): guanine nucleotide-binding protein G(I)/G(S)/G(T) subunit beta-1 [K04536]
Gbeta5 (138124007): guanine nucleotide-binding protein subunit beta-5 [K04539]
Ggamma30A (138139471): guanine nucleotide-binding protein G(I)/G(S)/G(O) subunit gamma-13 [K04547]
138134565: metabotropic glutamate receptor 5 [K04604]
mGluR (138139735): metabotropic glutamate receptor 3 [K04606]
138140190: metabotropic glutamate receptor 8 [K04610]
GABA-B-R2 (138128939): gamma-aminobutyric acid type B receptor [K04615]
GABA-B-R3 (138133495): gamma-aminobutyric acid type B receptor [K04615]
GABA-B-R1 (138136879): gamma-aminobutyric acid type B receptor [K04615]
Galphai (138139919): guanine nucleotide-binding protein G(i) subunit alpha [K04630]
138135877: guanine nucleotide-binding protein G(q) subunit alpha [K04634]
138126095: solute carrier family 6 (neurotransmitter transporter, GABA) member 1 [K05034]
Gat (138140136): solute carrier family 6 (neurotransmitter transporter, GABA) member 1 [K05034]
DAT (138126397): solute carrier family 6 (neurotransmitter transporter, dopamine) member 3 [K05036]
138135238: solute carrier family 6 (neurotransmitter transporter, serotonin) member 4 [K05037]
138130716: sodium- and chloride-dependent glycine transporter 1-like isoform X1 [K05038]
138136419: sodium- and chloride-dependent glycine transporter 2-like isoform X1 [K05038]
138139507: sodium-dependent nutrient amino acid transporter 1-like isoform X1 [K05038]
138132864: gamma-aminobutyric acid receptor subunit alpha [K05175]
Grd (138133276): gamma-aminobutyric acid receptor subunit alpha [K05175]
Rdl (138123146): gamma-aminobutyric acid receptor subunit beta [K05181]
Lcch3 (138132866): gamma-aminobutyric acid receptor subunit beta [K05181]
138123046: glutamate receptor 3 [K05199]
Nmdar1 (138126490): glutamate receptor ionotropic, NMDA 1 [K05208]
Nmdar2 (138122976): glutamate receptor ionotropic, NMDA 2B [K05210]
138126270: glutamate receptor ionotropic, NMDA 3A [K05213]
Eaat1 (138122564): excitatory amino acid transporter 3 [K05612]
Eaat2 (138126185): solute carrier family 1 (glial high affinity glutamate transporter), member 2 [K05613]
norpA (138132944): phosphatidylinositol phospholipase C, beta [K05858; EC 3.1.4.11]
Plc21C (138133365): phosphatidylinositol phospholipase C, beta [K05858; EC 3.1.4.11]
rut (138126039): adenylate cyclase 1 [K08041; EC 4.6.1.1]
Adcy2 (138122320): adenylate cyclase 2 [K08042; EC 4.6.1.1]
Ac3 (138131085): adenylate cyclase 3 [K08043; EC 4.6.1.1]
138130067: adenylate cyclase 5 [K08045; EC 4.6.1.1]
Ac13E (138134207): adenylate cyclase 9 [K08049; EC 4.6.1.1]
prt (138127066): MFS transporter, DHA1 family, solute carrier family 18 (vesicular amine transporter), member A1/2 [K08155]
Vmat (138134796): MFS transporter, DHA1 family, solute carrier family 18 (vesicular amine transporter), member A1/2 [K08155]
VGlut (138132585): vesicular glutamate transporter 1 isoform X1 [K12302]
138138268: putative inorganic phosphate cotransporter isoform X1 [K12302]
ChT (138134927): solute carrier family 5 (high affinity choline transporter), member 7 [K14387]
VAChT (138134693): MFS transporter, DHA1 family, solute carrier family 18 (vesicular acetylcholine transporter), member A3 [K14636]
VGAT (138124732): solute carrier family 32 (vesicular inhibitory amino acid transporter) [K15015]
mah (138132185): solute carrier family 32 (vesicular inhibitory amino acid transporter) [K15015]

This pathway is Neuroactive ligand signaling - Tenebrio molitor (yellow mealworm).
KEGG pathway tmol04082
Class: Environmental Information Processing > Signaling molecules and interaction
